4-amino-4-deoxy-beta-L-arabinose-lipid A biosynthesis in Pseudomonas multiresinivorans

Class: Lipopolysaccharide metabolism. Proteins placed by automatic annotation (unreviewed entries).

Other members. Genes: arnT (G4G71_27480, A0A7Z3BRA0)
